EMBL GEMs Sandarakinorhabdus limnophila DSM 17366: Nitrogen metabolism
Organism: Sandarakinorhabdus limnophila DSM 17366
7 reactions and 6 genes.
The model file names no subsystems; reactions are grouped by the subsystem or pathway that their identifiers have in BiGG, VMH, KEGG or MetaCyc, so a group may be only a fragment of its pathway.

1. Allantoinase (ALLTN), EC 3.5.2.5
   Allantoin + H2O -> Allantoate + H+  (cytosol)
   Genes: G566_RS0104565 [WP_022679494_1] or WP_029131483.1

2. L-glutamate ferredoxin oxidoreductase (GLMS_syn), EC 1.4.7.1
   2-Oxoglutarate + L-Glutamine + 2 H+ + 2 Reduced ferredoxin -> 2 L-Glutamate + 2 Oxidized ferredoxin  (cytosol)
   Genes: gltB [WP_029131600_1]

3. GLYCL 2 (GLYCL_2), EC 2.1.2.10
   CO2 + 5,10-Methylenetetrahydrofolate + NADH + Ammonium -> Glycine + NAD+ + 5,6,7,8-Tetrahydrofolate  (cytosol)
   Genes: gcvT [WP_022679731_1]

4. Carboxylic acid dissociation (H2CO3D)
   CO2 + H2O <-> Carbonic acid  (cytosol)
   Genes: G566_RS0101140 [WP_022678844_1] or G566_RS0110255 [WP_029131534_1]

5. Nitrate reductase (Ubiquinol-8) (NO3R1bpp)
   Ubiquinol-8 [cytosol] + Nitrate [periplasm] -> Ubiquinone-8 [cytosol] + H2O [periplasm] + Nitrite [periplasm]

6. Nitrite Reductase (Ubiquinole-8, periplasm) (NTRIR3pp)
   3 Ubiquinol-8 [cytosol] + 2 H+ [periplasm] + Nitrite [periplasm] -> 3 Ubiquinone-8 [cytosol] + 2 H2O [periplasm] + Ammonium [periplasm]

7. Ureidoglycolate hydrolase (UGLYCH), EC 3.5.3.19
   2 H+ + H2O + (-)-Ureidoglycolate -> CO2 + Glyoxylate + 2 Ammonium  (cytosol)